Glyoxylate Metabolism in Bacillus tuaregi Marseille P2489
Subsystem of EMBL GEMs Bacillus tuaregi Marseille P2489, a genome-scale metabolic model of Bacillus tuaregi Marseille P2489. It holds 3 reactions and 2 genes.
The model file names no subsystems; reactions are grouped by the subsystem or pathway that their identifiers have in BiGG, VMH, KEGG or MetaCyc, so a group may be only a fragment of its pathway.

- ATP + (R)-Glycerate => 3-Phospho-D-glycerate + ADP + H+ in the cytosol. Glycerate kinase (EC 2.7.1.31), no gene assigned.
- Glyoxylate + H+ + NADH => Glycolate + NAD+ in the cytosol. Glycolate dehydrogenase (NAD) (EC 1.1.1.79), encoded by WP_071394026.1 or WP_071394072.1.
- Glyoxylate + H+ + NADPH => Glycolate + NADP+ in the cytosol. Glycolate dehydrogenase (NADP) (EC 1.1.1.79), encoded by WP_071394026.1 or WP_071394072.1.